Multi-process regulation > phosphatidylinositol and inositol phosphate system > biosynthesis > phosphatidylinositol synthase (PIS)
Cucumis sativus, MapMan bin assignment (MapMan store resource 536)

Identifier: 27.6.1.1
Parent bin: Multi-process regulation > phosphatidylinositol and inositol phosphate system > biosynthesis

Genes assigned to this bin (1):
- csav3_2g016120
